Organism: Hydrotalea sandarakina. Proteins placed by automatic annotation (unreviewed entries).

Member: 6-carboxytetrahydropterin synthase (EC 4.1.2.50). Genes: LX80_00755 (A0A2W7SBX8), LX80_02245 (A0A2W7SF80)
  7,8-dihydroneopterin 3'-triphosphate + H2O = 6-carboxy-5,6,7,8-tetrahydropterin + triphosphate + acetaldehyde + 2 H(+) [RHEA:27966]
Member: 7-carboxy-7-deazaguanine synthase (EC 4.3.99.3). Genes: queE (LX80_02276, A0A2W7RRK8)
  6-carboxy-5,6,7,8-tetrahydropterin + H(+) = 7-carboxy-7-carbaguanine + NH4(+) [RHEA:27974]

Pathway: 7-cyano-7-deazaguanine biosynthesis (purine metabolism) in Hydrotalea sandarakina.
